A KEGG organism pathway
Organism: Propithecus coquereli (Coquerel's sifaka) (Eukaryotes > Animals > Mammals > Primates)
Derived from the reference map by orthology, which does not show that the pathway is active here.

## Reaction sequence 1
1. alpha-D-Glucose => alpha-D-Glucose 6-phosphate. ATP + alpha-D-Glucose <=> ADP + alpha-D-Glucose 6-phosphate (R01786, EC 2.7.1.1, 2.7.1.2). Catalysed by hexokinase: HK2 (105826871), HK1 (105821686), HKDC1 (105821696), HK3 (105823514); glucokinase: GCK (105812466). Alternatively: alpha-D-Glucose + ADP <=> alpha-D-Glucose 6-phosphate + AMP (R09085, EC 2.7.1.147). Catalysed by ADP-dependent glucokinase: ADPGK (105807301).
2. alpha-D-Glucose 6-phosphate <=> D-Fructose 6-phosphate (R13199, EC 5.3.1.9). Catalysed by glucose-6-phosphate isomerase: GPI (105816198).
3. D-Fructose 6-phosphate => D-Fructose 1,6-bisphosphate. ATP + D-Fructose 6-phosphate <=> ADP + D-Fructose 1,6-bisphosphate (R00756, EC 2.7.1.11). Catalysed by 6-phosphofructokinase 1: PFKL (105824150), PFKP (105826920), PFKM (105805544).
4. D-Fructose 1,6-bisphosphate <=> Glycerone phosphate + D-Glyceraldehyde 3-phosphate (R01068, EC 4.1.2.13). Catalysed by fructose-bisphosphate aldolase, class I: ALDOA (105823109), ALDOC (105813529), ALDOB (105805401).
5. Glycerone phosphate <=> D-Glyceraldehyde 3-phosphate. D-Glyceraldehyde 3-phosphate <=> Glycerone phosphate (R01015, EC 5.3.1.1). Catalysed by triosephosphate isomerase (TIM): TPI1 (105805042).
6. D-Glyceraldehyde 3-phosphate <=> 3-Phospho-D-glyceroyl phosphate. D-Glyceraldehyde 3-phosphate + Orthophosphate + NAD+ <=> 3-Phospho-D-glyceroyl phosphate + NADH + H+ (R01061, EC 1.2.1.12). Catalysed by glyceraldehyde 3-phosphate dehydrogenase (phosphorylating): 105826747, GAPDH (105805067), 105816402; glyceraldehyde-3-phosphate dehydrogenase (phosphorylating), spermatogenic: GAPDHS (105816250).
7. 3-Phospho-D-glyceroyl phosphate <=> 3-Phospho-D-glycerate. ATP + 3-Phospho-D-glycerate <=> ADP + 3-Phospho-D-glyceroyl phosphate (R01512, EC 2.7.2.3). Catalysed by phosphoglycerate kinase: PGK1 (105826188), PGK2 (105826671).
8. 3-Phospho-D-glycerate <=> 2-Phospho-D-glycerate. 2-Phospho-D-glycerate <=> 3-Phospho-D-glycerate (R01518, EC 5.4.2.11). Catalysed by 2,3-bisphosphoglycerate-dependent phosphoglycerate mutase: PGAM1 (105818477), PGAM2 (105812477); bisphosphoglycerate/phosphoglycerate mutase: BPGM (105815458).
9. 2-Phospho-D-glycerate <=> Phosphoenolpyruvate. 2-Phospho-D-glycerate <=> Phosphoenolpyruvate + H2O (R00658, EC 4.2.1.11). Catalysed by enolase 1/2/3: ENO1 (105824900), ENO3 (105822859), ENO2 (105805039); enolase 4: ENO4 (105808700).
10. Phosphoenolpyruvate => Pyruvate. ATP + Pyruvate <=> ADP + Phosphoenolpyruvate (R00200, EC 2.7.1.40). Catalysed by pyruvate kinase: PKM (105807246); pyruvate kinase isozymes R/L: PKLR (105821897).

## Reaction sequence 2
1. Oxaloacetate => Phosphoenolpyruvate. GTP + Oxaloacetate <=> GDP + Phosphoenolpyruvate + CO2 (R00431, EC 4.1.1.32). Catalysed by phosphoenolpyruvate carboxykinase (GTP): PCK1 (105820091), PCK2 (105812744). Alternatively: ITP + Oxaloacetate <=> IDP + Phosphoenolpyruvate + CO2 (R00726, EC 4.1.1.32). Catalysed by phosphoenolpyruvate carboxykinase (GTP): PCK1, PCK2.
2. Phosphoenolpyruvate <=> 2-Phospho-D-glycerate. Reaction R00658 (ENO1, ENO3, ENO2, ENO4), as in step 9 of reaction sequence 1.
3. 2-Phospho-D-glycerate <=> 3-Phospho-D-glycerate. Reaction R01518 (PGAM1, PGAM2, BPGM), as in step 8 of reaction sequence 1.
4. 3-Phospho-D-glycerate <=> 3-Phospho-D-glyceroyl phosphate. Reaction R01512 (PGK1, PGK2), as in step 7 of reaction sequence 1.
5. 3-Phospho-D-glyceroyl phosphate <=> D-Glyceraldehyde 3-phosphate. Reaction R01061 (105826747, GAPDH, 105816402, GAPDHS), as in step 6 of reaction sequence 1.
6. D-Glyceraldehyde 3-phosphate <=> Glycerone phosphate. Reaction R01015 (TPI1), as in step 5 of reaction sequence 1.
7. Glycerone phosphate + D-Glyceraldehyde 3-phosphate <=> D-Fructose 1,6-bisphosphate. Reaction R01068 (ALDOA, ALDOC, ALDOB), as in step 4 of reaction sequence 1.
8. D-Fructose 1,6-bisphosphate => D-Fructose 6-phosphate. D-Fructose 1,6-bisphosphate + H2O <=> D-Fructose 6-phosphate + Orthophosphate (R00762, EC 3.1.3.11). Catalysed by fructose-1,6-bisphosphatase I: 105822391, FBP2 (105822397), FBP1 (105806836).

## Reaction sequence 3
1. Pyruvate + Thiamin diphosphate => 2-(alpha-Hydroxyethyl)thiamine diphosphate. Pyruvate + Thiamin diphosphate <=> 2-(alpha-Hydroxyethyl)thiamine diphosphate + CO2 (R00014, EC 1.2.4.1). Catalysed by pyruvate dehydrogenase E1 component subunit alpha: PDHA2 (105812678), PDHA1 (105816316); pyruvate dehydrogenase E1 component subunit beta: PDHB (105826852).
2. 2-(alpha-Hydroxyethyl)thiamine diphosphate + Enzyme N6-(lipoyl)lysine <=> [Dihydrolipoyllysine-residue acetyltransferase] S-acetyldihydrolipoyllysine + Thiamin diphosphate (R03270, EC 1.2.4.1). Catalysed by pyruvate dehydrogenase E1 component subunit alpha: PDHA2, PDHA1; pyruvate dehydrogenase E1 component subunit beta: PDHB.
3. [Dihydrolipoyllysine-residue acetyltransferase] S-acetyldihydrolipoyllysine <=> Acetyl-CoA + Enzyme N6-(dihydrolipoyl)lysine. Acetyl-CoA + Enzyme N6-(dihydrolipoyl)lysine <=> CoA + [Dihydrolipoyllysine-residue acetyltransferase] S-acetyldihydrolipoyllysine (R02569, EC 2.3.1.12). Catalysed by pyruvate dehydrogenase E2 component (dihydrolipoyllysine-residue acetyltransferase): DLAT (105822196).
Alternative to steps 1-3: Pyruvate => Acetyl-CoA. Pyruvate + CoA + NAD+ <=> Acetyl-CoA + CO2 + NADH + H+ (R00209, EC 1.2.1.104). Catalysed by pyruvate dehydrogenase E1 component subunit alpha: PDHA2, PDHA1; pyruvate dehydrogenase E1 component subunit beta: PDHB; dihydrolipoyl dehydrogenase: DLD (105815193); pyruvate dehydrogenase E2 component (dihydrolipoyllysine-residue acetyltransferase): DLAT.
4. Enzyme N6-(dihydrolipoyl)lysine <=> Enzyme N6-(lipoyl)lysine. Enzyme N6-(dihydrolipoyl)lysine + NAD+ <=> Enzyme N6-(lipoyl)lysine + NADH + H+ (R07618, EC 1.8.1.4). Catalysed by dihydrolipoyl dehydrogenase: DLD.

## Further reactions
alpha-D-Glucose <=> beta-D-Glucose (R01602, EC 5.1.3.3). Catalysed by aldose 1-epimerase: GALM (105818009).
beta-D-Glucose => beta-D-Glucose 6-phosphate. ATP + beta-D-Glucose <=> ADP + beta-D-Glucose 6-phosphate (R01600, EC 2.7.1.1, 2.7.1.2). Catalysed by hexokinase: HK2, HK1, HKDC1, HK3; glucokinase: GCK.
beta-D-Glucose <=> beta-D-Glucose 6-phosphate. beta-D-Glucose + ADP <=> beta-D-Glucose 6-phosphate + AMP (R09086, EC 2.7.1.147). Catalysed by ADP-dependent glucokinase: ADPGK.
alpha-D-Glucose 6-phosphate => alpha-D-Glucose. alpha-D-Glucose 6-phosphate + H2O <=> alpha-D-Glucose + Orthophosphate (R01788, EC 3.1.3.9). Catalysed by glucose-6-phosphatase: G6PC1 (105820265), G6PC3 (105822129), G6PC2 (105815560).
alpha-D-Glucose 6-phosphate <=> beta-D-Glucose 6-phosphate (R02739, EC 5.3.1.9). Catalysed by glucose-6-phosphate isomerase: GPI.
alpha-D-Glucose 6-phosphate <=> beta-D-Fructose 6-phosphate (R02740, EC 5.3.1.9). Catalysed by glucose-6-phosphate isomerase: GPI.
3-Phospho-D-glyceroyl phosphate <=> 2,3-Bisphospho-D-glycerate (R01662, EC 5.4.2.4). Catalysed by bisphosphoglycerate/phosphoglycerate mutase: BPGM.
2,3-Bisphospho-D-glycerate <=> 3-Phospho-D-glycerate. 2,3-Bisphospho-D-glycerate + Protein histidine <=> 3-Phospho-D-glycerate + Protein N(tau)-phospho-L-histidine (R01516, EC 5.4.2.11). Catalysed by bisphosphoglycerate/phosphoglycerate mutase: BPGM.
2,3-Bisphospho-D-glycerate => 2-Phospho-D-glycerate. 2,3-Bisphospho-D-glycerate + H2O <=> 2-Phospho-D-glycerate + Orthophosphate (R09532, EC 3.1.3.80). Catalysed by multiple inositol-polyphosphate phosphatase / 2,3-bisphosphoglycerate 3-phosphatase: MINPP1 (105822734).
Acetate => Acetyl-CoA. ATP + Acetate + CoA <=> AMP + Diphosphate + Acetyl-CoA (R00235, EC 6.2.1.1). Catalysed by acetyl-CoA synthetase: ACSS1 (105818922), ACSS2 (105804908).
Acetaldehyde <=> Acetate. Acetaldehyde + NAD+ + H2O <=> Acetate + NADH + H+ (R00710, EC 1.2.1.3). Catalysed by aldehyde dehydrogenase (NAD+): ALDH2 (105825631), ALDH3A2 (105816104), ALDH1B1 (105805413); aldehyde dehydrogenase family 9 member A1: ALDH9A1 (105806446); aldehyde dehydrogenase family 7 member A1: ALDH7A1 (105826344).
Acetaldehyde <=> Acetate. Acetaldehyde + NADP+ + H2O <=> Acetate + NADPH + H+ (R00711, EC 1.2.1.5). Catalysed by aldehyde dehydrogenase (NAD(P)+): 105827368, ALDH3B1 (105827414), ALDH3A1 (105816079).
(S)-Lactate <=> Pyruvate. (S)-Lactate + NAD+ <=> Pyruvate + NADH + H+ (R00703, EC 1.1.1.27). Catalysed by L-lactate dehydrogenase: 105819985, 105825556, 105826436, 105806791, 105812373, LDHA (105818307), LDHAL6A (105818312), LDHB (105807558), 105817330.
Ethanol <=> Acetaldehyde. Ethanol + NADP+ <=> Acetaldehyde + NADPH + H+ (R00746, EC 1.1.1.2). Catalysed by alcohol dehydrogenase (NADP+): AKR1A1 (105814133).
Ethanol <=> Acetaldehyde. Ethanol + NAD+ <=> Acetaldehyde + NADH + H+ (R00754, EC 1.1.1.1). Catalysed by S-(hydroxymethyl)glutathione dehydrogenase / alcohol dehydrogenase: 105807641; alcohol dehydrogenase 1/7: ADH1C (105807643), ADH7 (105807656); alcohol dehydrogenase 4: ADH4 (105807642).
D-Glucose 1-phosphate <=> alpha-D-Glucose 6-phosphate (R00959, EC 5.4.2.2). Catalysed by phosphoglucomutase: PGM1 (105806348); phosphoglucomutase / phosphopentomutase: PGM2 (105810513).

## Compounds on the reference map, across all species
Pyruvate; Acetyl-CoA; D-Glucose; Acetate; Oxaloacetate; Thiamin diphosphate; Phosphoenolpyruvate; Acetaldehyde; D-Fructose 6-phosphate; D-Glucose 1-phosphate; Glycerone phosphate; D-Glyceraldehyde 3-phosphate; (S)-Lactate; 3-Phospho-D-glycerate; beta-D-Glucose; 3-Phospho-D-glyceroyl phosphate; alpha-D-Glucose; D-Fructose 1,6-bisphosphate; Ethanol; 2-Phospho-D-glycerate; alpha-D-Glucose 6-phosphate; 2,3-Bisphospho-D-glycerate; beta-D-Glucose 6-phosphate; Salicin; 2-(alpha-Hydroxyethyl)thiamine diphosphate; Arbutin; Arbutin 6-phosphate; Salicin 6-phosphate; Enzyme N6-(lipoyl)lysine; Enzyme N6-(dihydrolipoyl)lysine; [Dihydrolipoyllysine-residue acetyltransferase] S-acetyldihydrolipoyllysine

The pathway described above: Glycolysis / Gluconeogenesis - Propithecus coquereli (Coquerel's sifaka)
KEGG pathway pcoq00010
Class: Metabolism > Carbohydrate metabolism

Glycolysis is the process of converting glucose into pyruvate and generating small amounts of ATP (energy) and NADH (reducing power). It is a central pathway that produces important precursor metabolites: six-carbon compounds of glucose-6P and fructose-6P and three-carbon compounds of glycerone-P, glyceraldehyde-3P, glycerate-3P, phosphoenolpyruvate, and pyruvate. Acetyl-CoA, another important precursor metabolite, is produced by oxidative decarboxylation of pyruvate. When the enzyme genes of this pathway are examined in completely sequenced genomes, the reaction steps of three-carbon compounds from glycerone-P to pyruvate form a conserved core module, which is found in almost all organisms and which sometimes contains operon structures in bacterial genomes. Gluconeogenesis is a synthesis pathway of glucose from noncarbohydrate precursors. It is essentially a reversal of glycolysis with minor variations of alternative paths.

## Modules complete in this genome
Glycolysis, core module involving three-carbon compounds (M00002)
Gluconeogenesis, oxaloacetate => fructose-6P (M00003)
Glycolysis (Embden-Meyerhof pathway), glucose => pyruvate (M00001)
Pyruvate oxidation, pyruvate => acetyl-CoA (M00307)

## Related pathways
Citrate cycle (TCA cycle); Pentose phosphate pathway; Starch and sucrose metabolism; Pyruvate metabolism; Propanoate metabolism
